Organism: Marchantia polymorpha
Source: MapMan bin assignment (MapMan store resource 538)

Genes assigned to this bin (7):
mapoly0001s0307, mapoly0057s0068, mapoly0118s0020, mapoly0187s0012, mapoly0023s0151, mapoly0002s0161, mapoly0007s0036

MapMan bin: Protein homeostasis > ubiquitin-proteasome system > ubiquitin-fold protein conjugation > ubiquitin conjugation (ubiquitylation) > ubiquitin-ligase E3 activities > RING-domain E3 ligase activities > RING-H2-class ligase activities > ATL-subclass ligase
Identifier: 19.2.2.1.4.3.3.1
Parent bin: Protein homeostasis > ubiquitin-proteasome system > ubiquitin-fold protein conjugation > ubiquitin conjugation (ubiquitylation) > ubiquitin-ligase E3 activities > RING-domain E3 ligase activities > RING-H2-class ligase activities
